# Base excision repair - Klebsiella oxytoca KONIH1
KEGG pathway kok03410
Organism: Klebsiella oxytoca KONIH1 (Prokaryotes > Bacteria > Enterobacteria > Klebsiella)
Genes are placed on KEGG's reference pathway by orthology. The organism may not use every step.
Class: Genetic Information Processing > Replication and repair

[Genes]
KONIH1_16050: endonuclease III [K10773; EC 3.2.2.-, 4.2.99.18]
KONIH1_21800: uracil-DNA glycosylase [K03648; EC 3.2.2.27]
KONIH1_25085: adenine glycosylase [K03575; EC 3.2.2.31]
KONIH1_28460: formamidopyrimidine-DNA glycosylase [K10563; EC 3.2.2.23, 4.2.99.18]
KONIH1_08540: endonuclease VIII [K05522; EC 3.2.2.-, 4.2.99.18]
KONIH1_19565: 3-methyladenine DNA glycosylase [K01247; EC 3.2.2.21]
KONIH1_28050: 3-methyladenine DNA glycosylase [K01246; EC 3.2.2.20]
KONIH1_25690: formamidopyrimidine-DNA glycosylase [K03649; EC 3.2.2.28]
KONIH1_11930: hypothetical protein [K01142; EC 3.1.11.2]
KONIH1_20080: endonuclease IV [K01151; EC 3.1.21.2]
KONIH1_00005: DNA polymerase I [K02335; EC 2.7.7.7]
KONIH1_24715: ssDNA exonuclease RecJ [K07462; EC 3.1.-.-]
ligA (KONIH1_21060): NAD-dependent DNA ligase LigA [K01972; EC 6.5.1.2]
ligB (KONIH1_28525): NAD-dependent DNA ligase LigB [K01972; EC 6.5.1.2]
